A KEGG organism pathway
Organism: Homarus americanus (American lobster) (Eukaryotes > Animals > other Arthropods > Crustaceans)
Projected from a reference pathway through KEGG orthologs, so not all of it need apply to this organism.

[Reactions]
- Delta7-Avenasterol => 5-Dehydroavenasterol. Delta7-Avenasterol + 2 Ferrocytochrome b5 + Oxygen + 2 H+ <=> 5-Dehydroavenasterol + 2 Ferricytochrome b5 + 2 H2O (R07486, EC 1.14.19.20). Catalysed by Delta7-sterol 5-desaturase: 121876801.
- 5-Dehydroavenasterol <=> Isofucosterol (R07487, EC 1.3.1.21). Catalysed by 7-dehydrocholesterol reductase: 121873193.
- Isofucosterol => beta-Sitosterol. Isofucosterol + NADPH + H+ <=> beta-Sitosterol + NADP+ (R07488, EC 1.3.1.-). Catalysed by Delta24-sterol reductase: 121860879, 121876287.
- Episterol => 5-Dehydroepisterol. Episterol + 2 Ferrocytochrome b5 + Oxygen + 2 H+ <=> 5-Dehydroepisterol + 2 Ferricytochrome b5 + 2 H2O (R07491, EC 1.14.19.20). Catalysed by Delta7-sterol 5-desaturase: 121876801.
- 5-Dehydroepisterol <=> 24-Methylenecholesterol (R07492, EC 1.3.1.21). Catalysed by 7-dehydrocholesterol reductase: 121873193.
- 24-Methylenecholesterol => Campesterol. 24-Methylenecholesterol + NADPH + H+ <=> Campesterol + NADP+ (R07493, EC 1.3.1.-). Catalysed by Delta24-sterol reductase: 121860879, 121876287.
- 4,4-Dimethyl-5alpha-cholesta-8,14,24-trien-3beta-ol => 14-Demethyllanosterol. 14-Demethyllanosterol + NADP+ <=> 4,4-Dimethyl-5alpha-cholesta-8,14,24-trien-3beta-ol + NADPH + H+ (R05639, EC 1.3.1.70). Catalysed by Delta14-sterol reductase (lamin-B receptor): 121865670.
- Zymosterol <=> 5alpha-Cholest-8-en-3beta-ol. Zymosterol + NADPH + H+ <=> 5alpha-Cholest-8-en-3beta-ol + NADP+ (R07498, EC 1.3.1.72). Catalysed by Delta24-sterol reductase: 121860879, 121876287.
- Lathosterol => 7-Dehydrocholesterol. Lathosterol + 2 Ferrocytochrome b5 + Oxygen + 2 H+ <=> 7-Dehydrocholesterol + 2 Ferricytochrome b5 + 2 H2O (R07215, EC 1.14.19.20). Catalysed by Delta7-sterol 5-desaturase: 121876801.
- 7-Dehydrocholesterol => Cholesterol. Cholesterol + NAD+ <=> 7-Dehydrocholesterol + NADH + H+ (R01451, EC 1.3.1.21). Catalysed by 7-dehydrocholesterol reductase: 121873193.
- 7-Dehydrocholesterol => Cholesterol. Cholesterol + NADP+ <=> 7-Dehydrocholesterol + NADPH + H+ (R01456, EC 1.3.1.21). Catalysed by 7-dehydrocholesterol reductase: 121873193.
- Episterol => 5,7,24(28)-Ergostatrienol. Episterol + 2 Ferrocytochrome b5 + Oxygen + 2 H+ <=> 5,7,24(28)-Ergostatrienol + 2 Ferricytochrome b5 + 2 H2O (R07505). Catalysed by Delta7-sterol 5-desaturase: 121876801.
- 24-Methylenecholesterol => 24-epi-Campesterol. 24-Methylenecholesterol + NADPH + H+ <=> 24-epi-Campesterol + NADP+ (R11096, EC 1.3.1.-). Catalysed by Delta24-sterol reductase: 121860879, 121876287.
- Lanosterol <=> 24,25-Dihydrolanosterol. Lanosterol + NADPH + H+ <=> 24,25-Dihydrolanosterol + NADP+ (R03689, EC 1.3.1.72). Catalysed by Delta24-sterol reductase: 121860879, 121876287.
- 14-Demethyllanosterol <=> 4,4-Dimethyl-5alpha-cholesta-8-en-3beta-ol. 14-Demethyllanosterol + NADPH + H+ <=> 4,4-Dimethyl-5alpha-cholesta-8-en-3beta-ol + NADP+ (R07499, EC 1.3.1.72). Catalysed by Delta24-sterol reductase: 121860879, 121876287.
- 7-Dehydrodesmosterol <=> 7-Dehydrocholesterol. 7-Dehydrodesmosterol + NADPH + H+ <=> 7-Dehydrocholesterol + NADP+ (R07507, EC 1.3.1.72). Catalysed by Delta24-sterol reductase: 121860879, 121876287.
- Lathosterol <=> 5alpha-Cholesta-7,24-dien-3beta-ol. Lathosterol + NADP+ <=> 5alpha-Cholesta-7,24-dien-3beta-ol + NADPH + H+ (R05703, EC 1.3.1.72). Catalysed by Delta24-sterol reductase: 121860879, 121876287.
- Cholesterol <=> Desmosterol. Cholesterol + NADP+ <=> Desmosterol + H+ + NADPH (R01457, EC 1.3.1.72). Catalysed by Delta24-sterol reductase: 121860879, 121876287.
- Cholesterol <=> Cholesterol ester. Acyl-CoA + Cholesterol <=> CoA + Cholesterol ester (R01461, EC 2.3.1.26). Catalysed by sterol O-acyltransferase: 121873321.
- Cholesterol ester => Cholesterol. Cholesterol ester + H2O <=> Cholesterol + Fatty acid (R01462, EC 3.1.1.13). Catalysed by lysosomal acid lipase/cholesteryl ester hydrolase: 121860242, 121862186, 121863816, 121871991, 121878040, 121880256; bile salt-stimulated lipase: 121869532.

Name of this pathway: Steroid biosynthesis - Homarus americanus (American lobster)
KEGG pathway hame00100
Class: Metabolism > Lipid metabolism
